[NiFe] hydrogenase maturation in Chania multitudinisentens RB-25

Class: Protein modification. Proteins placed by automatic annotation (unreviewed entries).

Member. Genes: Z042_01770 (W0L947)
  C-terminal L-cysteinyl-[HypE protein] + carbamoyl phosphate + ATP + H2O = C-terminal S-carboxamide-L-cysteinyl-[HypE protein] + AMP + phosphate + diphosphate + H(+) [RHEA:55636]
